Protoporphyrin-IX biosynthesis in Malurus elegans

Class: Porphyrin-containing compound metabolism. Proteins placed by automatic annotation (unreviewed entries).

Sub-pathway: 5-aminolevulinate from glycine
Step 1 of 1: 5-aminolevulinate synthase (EC 2.3.1.37). Genes: Alas1 (MALELE_R01677, A0A7K6G5G6)
  succinyl-CoA + glycine + H(+) = 5-aminolevulinate + CO2 + CoA [RHEA:12921]

Sub-pathway: coproporphyrinogen-III from 5-aminolevulinate
Step 1 of 4: porphobilinogen synthase (EC 4.2.1.24). Genes: Alad (MALELE_R12663, A0A7K6GL00)
  2 5-aminolevulinate = porphobilinogen + 2 H2O + H(+) [RHEA:24064]
Step 2 of 4: hydroxymethylbilane synthase (EC 2.5.1.61). Genes: Hmbs (MALELE_R10927, A0A7K6H555)
  4 porphobilinogen + H2O = hydroxymethylbilane + 4 NH4(+) [RHEA:13185]
Step 3 of 4: uroporphyrinogen-III synthase (EC 4.2.1.75). Genes: Uros (MALELE_R12103, A0A7K6GWG0)
  hydroxymethylbilane = uroporphyrinogen III + H2O [RHEA:18965]
Step 4 of 4: uroporphyrinogen decarboxylase (EC 4.1.1.37). Genes: Urod (MALELE_R10946, A0A7K6GV76)
  uroporphyrinogen III + 4 H(+) = coproporphyrinogen III + 4 CO2 [RHEA:19865]
  uroporphyrinogen I + 4 H(+) = coproporphyrinogen I + 4 CO2 [RHEA:31239]

Sub-pathway: protoporphyrinogen-IX from coproporphyrinogen-III (O2 route)
Step 1 of 1: coproporphyrinogen oxidase (EC 1.3.3.3). Genes: Cpox (MALELE_R06955, A0A7K6GDQ4)
  coproporphyrinogen III + O2 + 2 H(+) = protoporphyrinogen IX + 2 CO2 + 2 H2O [RHEA:18257]
